FAD biosynthesis in Pedobacter hartonius

Class: Cofactor biosynthesis. Proteins placed by automatic annotation (unreviewed entries).

Sub-pathway: FAD from FMN
Step 1 of 1: FAD synthase (EC 2.7.7.2); riboflavin kinase (EC 2.7.1.26). Genes: SAMN05443550_10525 (A0A1H4DMY7)
  FMN + ATP + H(+) = FAD + diphosphate [RHEA:17237]
  riboflavin + ATP = FMN + ADP + H(+) [RHEA:14357]
